A KEGG organism pathway
Organism: Bradyrhizobium lupini (Prokaryotes > Bacteria > Alphaproteobacteria > Bradyrhizobium)
Derived from the reference map by orthology, which does not show that the pathway is active here.
Only part of this genome's gene assignments is listed here.

Reaction sequence 1 (genes listed for only part of it):
1) Pyruvate => (S)-2-Acetolactate. (S)-2-Acetolactate + CO2 <=> 2 Pyruvate (R00226, EC 2.2.1.6). Catalysed by acetolactate synthase I/II/III large subunit: AB3L03_20905; acetolactate synthase I/III small subunit: ilvN (AB3L03_26820).
2) (S)-2-Acetolactate <=> 3-Hydroxy-3-methyl-2-oxobutanoic acid (R05071, EC 1.1.1.86). Catalysed by ketol-acid reductoisomerase: ilvC (AB3L03_26840).
3) 3-Hydroxy-3-methyl-2-oxobutanoic acid <=> (R)-2,3-Dihydroxy-3-methylbutanoate. (R)-2,3-Dihydroxy-3-methylbutanoate + NADP+ <=> 3-Hydroxy-3-methyl-2-oxobutanoic acid + NADPH + H+ (R04440, EC 1.1.1.86). Catalysed by ketol-acid reductoisomerase: ilvC.
Alternative to steps 2-3: (S)-2-Acetolactate => (R)-2,3-Dihydroxy-3-methylbutanoate. (R)-2,3-Dihydroxy-3-methylbutanoate + NADP+ <=> (S)-2-Acetolactate + NADPH + H+ (R04439, EC 1.1.1.86). Catalysed by ketol-acid reductoisomerase: ilvC.
4) (R)-2,3-Dihydroxy-3-methylbutanoate => 3-Methyl-2-oxobutanoic acid. (R)-2,3-Dihydroxy-3-methylbutanoate <=> 3-Methyl-2-oxobutanoic acid + H2O (R04441, EC 4.2.1.9). Catalysed by dihydroxy-acid dehydratase: ilvD (AB3L03_29525), ilvD (AB3L03_36625), ilvD (AB3L03_37420).
5) 3-Methyl-2-oxobutanoic acid => L-Valine. Reaction R01214.
6) New starting compound: 2-Oxobutanoate => (S)-2-Aceto-2-hydroxybutanoate. Pyruvate + 2-Oxobutanoate <=> (S)-2-Aceto-2-hydroxybutanoate + CO2 (R08648, EC 2.2.1.6). Catalysed by acetolactate synthase I/II/III large subunit: AB3L03_20905; acetolactate synthase I/III small subunit: ilvN.
7) (S)-2-Aceto-2-hydroxybutanoate <=> (R)-3-Hydroxy-3-methyl-2-oxopentanoate (R05069, EC 1.1.1.86). Catalysed by ketol-acid reductoisomerase: ilvC.
8) (R)-3-Hydroxy-3-methyl-2-oxopentanoate <=> (R)-2,3-Dihydroxy-3-methylpentanoate. (R)-2,3-Dihydroxy-3-methylpentanoate + NADP+ <=> (R)-3-Hydroxy-3-methyl-2-oxopentanoate + NADPH + H+ (R05068, EC 1.1.1.86). Catalysed by ketol-acid reductoisomerase: ilvC.
9) (R)-2,3-Dihydroxy-3-methylpentanoate => (S)-3-Methyl-2-oxopentanoic acid. (R)-2,3-Dihydroxy-3-methylpentanoate <=> (S)-3-Methyl-2-oxopentanoic acid + H2O (R05070, EC 4.2.1.9). Catalysed by dihydroxy-acid dehydratase: ilvD.
10) (S)-3-Methyl-2-oxopentanoic acid => L-Isoleucine. Reaction R02199.

Reaction sequence 2 (genes listed for only part of it):
1) 3-Methyl-2-oxobutanoic acid + Acetyl-CoA => alpha-Isopropylmalate. Reaction R01213.
2) alpha-Isopropylmalate <=> (2R,3S)-3-Isopropylmalate. alpha-Isopropylmalate <=> 2-Isopropylmaleate + H2O (R03968, EC 4.2.1.33). Catalysed by 3-isopropylmalate/(R)-2-methylmalate dehydratase large subunit: leuC (AB3L03_18365); 3-isopropylmalate/(R)-2-methylmalate dehydratase small subunit: leuD (AB3L03_18335). Then: (2R,3S)-3-Isopropylmalate <=> 2-Isopropylmaleate + H2O (R04001, EC 4.2.1.33). Catalysed by 3-isopropylmalate/(R)-2-methylmalate dehydratase large subunit: leuC; 3-isopropylmalate/(R)-2-methylmalate dehydratase small subunit: leuD.
3) (2R,3S)-3-Isopropylmalate => 4-Methyl-2-oxopentanoate. Reaction R04426 then R01652.

Further reactions:
L-Threonine => 2-Oxobutanoate. L-Threonine <=> 2-Oxobutanoate + Ammonia (R00996, EC 4.3.1.19). Catalysed by threonine dehydratase: AB3L03_36755.
(R)-2-Methylmalate => 2-Methylmaleate. (R)-2-Methylmalate <=> 2-Methylmaleate + H2O (R03896, EC 4.2.1.35). Catalysed by 3-isopropylmalate/(R)-2-methylmalate dehydratase large subunit: leuC; 3-isopropylmalate/(R)-2-methylmalate dehydratase small subunit: leuD.
2-Methylmaleate => D-erythro-3-Methylmalate. 2-Methylmaleate + H2O <=> D-erythro-3-Methylmalate (R03898, EC 4.2.1.35). Catalysed by 3-isopropylmalate/(R)-2-methylmalate dehydratase large subunit: leuC; 3-isopropylmalate/(R)-2-methylmalate dehydratase small subunit: leuD.

This pathway is Valine, leucine and isoleucine biosynthesis - Bradyrhizobium lupini.
KEGG pathway blup00290
Class: Metabolism > Amino acid metabolism

Modules complete in this genome:
Valine/isoleucine biosynthesis, pyruvate => valine / 2-oxobutanoate => isoleucine (M00019)
Isoleucine biosynthesis, threonine => 2-oxobutanoate => isoleucine (M00570)
Leucine biosynthesis, 2-oxoisovalerate => 2-oxoisocaproate (M00432)
